IMP biosynthesis via salvage pathway in Streptomyces botrytidirepellens

Class: Purine metabolism. Proteins placed by automatic annotation (unreviewed entries).

Sub-pathway: IMP from hypoxanthine
Step 1 of 1: hypoxanthine phosphoribosyltransferase (EC 2.4.2.8). Genes: hpt (EEJ42_38785, A0A3M8TQL1)
  IMP + diphosphate = hypoxanthine + 5-phospho-alpha-D-ribose 1-diphosphate [RHEA:17973]
  GMP + diphosphate = guanine + 5-phospho-alpha-D-ribose 1-diphosphate [RHEA:25424]
